Organism: Allium sativum
Source: MapMan bin assignment (PLAZA 5.0)

Genes assigned to this bin (9):
Asa5G03148, Asa6G03828, Asa6G04380, Asa3G04462, Asa3G05038, Asa4G03022, Asa1G01838, Asa0G04803, Asa6G07023

MapMan bin: Solute transport > carrier-mediated transport > APC superfamily > AAAP family > auxin transporter (AUX/LAX)
Identifier: 24.2.3.4.5
Parent bin: Solute transport > carrier-mediated transport > APC superfamily > AAAP family
